Organism: Hordeum vulgare
Source: MapMan bin assignment (PLAZA 5.0)

Apocytochrome b component PetB (1):
Horvu_MOREX_Un01G097600

Rieske iron-sulfur component PetC (1):
Horvu_MOREX_2H01G278300

Component PetD/IV (1):
Horvu_MOREX_Un01G101700

Component PetM/VII (1):
Horvu_MOREX_5H01G582900

Assembly (11):
Horvu_MOREX_2H01G704500, Horvu_MOREX_3H01G652800, Horvu_MOREX_3H01G082000, Horvu_MOREX_Un01G094900, Horvu_MOREX_5H01G235500, Horvu_MOREX_3H01G692100, Horvu_MOREX_3H01G641300, Horvu_MOREX_5H01G584000, Horvu_MOREX_5H01G586100, Horvu_MOREX_1H01G307400, Horvu_MOREX_3H01G479600

MapMan bin: Photosynthesis > photophosphorylation > cytochrome b6/f complex
Identifier: 1.1.2
Parent bin: Photosynthesis > photophosphorylation
Child terms with annotated genes: Photosynthesis > photophosphorylation > cytochrome b6/f complex > apocytochrome b component PetB (1); Photosynthesis > photophosphorylation > cytochrome b6/f complex > Rieske iron-sulfur component PetC (1); Photosynthesis > photophosphorylation > cytochrome b6/f complex > component PetD/IV (1); Photosynthesis > photophosphorylation > cytochrome b6/f complex > component PetM/VII (1); Photosynthesis > photophosphorylation > cytochrome b6/f complex > assembly (11)
